Type IVB secretion/DNA transfer system in Persephonella marina EX-H1

Genome GCF_000021565.1 (Aquificota); 1 of 7 orthologous groups present.

- DotG, Type IVB secretion/DNA transfer system protein DotG/IcmE, contains pentapeptide repeats (COG1357): PERMA_RS05695 (WP_012676590.1, 210 aa)
Not found in this genome: DotC (COG6034), DotD (COG6035), DotE (COG6036), DotF (COG6037), DotH (COG6038), DotN (COG6039)
